D-tagatose 6-phosphate degradation in Brevibacillus centrosporus

Class: Carbohydrate metabolism. Proteins placed by automatic annotation (unreviewed entries).

Sub-pathway: D-glyceraldehyde 3-phosphate and glycerone phosphate from D-tagatose 6-phosphate
Step 1 of 2: tagatose-6-phosphate kinase (EC 2.7.1.144). Genes: SAMN05518846_109197 (A0A1I3XFL9), SAMN05518846_12112 (A0A1I4CPR2)
  D-tagatofuranose 6-phosphate + ATP = D-tagatofuranose 1,6-bisphosphate + ADP + H(+) [RHEA:12420]
